Aminobenzoate degradation - Croceimicrobium hydrocarbonivorans
KEGG pathway chyd00627
Organism: Croceimicrobium hydrocarbonivorans (Prokaryotes > Bacteria > Bacteroidota > Croceimicrobium)
Derived from the reference map by orthology, which does not show that the pathway is active here.
Class: Metabolism > Xenobiotics biodegradation and metabolism

Reactions:
- Benzoyl phosphate => Benzoate. Benzoyl phosphate + H2O <=> Benzoate + Orthophosphate (R01421, EC 3.6.1.7). Catalysed by acylphosphatase: H4K34_06820.
- Benzamide => Benzoate. Benzamide + H2O <=> Benzoate + Ammonia (R05590, EC 3.5.1.4). Catalysed by amidase: H4K34_13800.
